Organism: Clostridioides difficile 630. Proteins placed by automatic annotation (unreviewed entries).

Member: glycerol-3-phosphate dehydrogenase [NAD(P)(+)] (EC 1.1.1.94); glycerol-3-phosphate dehydrogenase (NAD(+)) (EC 1.1.1.8). Genes: gpsA (CD630_26300, Q182W5)
  sn-glycerol 3-phosphate + NAD(+) = dihydroxyacetone phosphate + NADH + H(+) [RHEA:11092]
  sn-glycerol 3-phosphate + NADP(+) = dihydroxyacetone phosphate + NADPH + H(+) [RHEA:11096]

Pathway: glycerophospholipid metabolism (membrane lipid metabolism) in Clostridioides difficile 630.
